Mitogen-activated protein kinase 3 (Mapk3, UniProt Q91YW5)

Organism: Mus musculus
EC: 2.7.11.24

Regulation:
Active Dual specificity mitogen-activated protein kinase kinase 1 activates (+) Mitogen-activated protein kinase 3
Mitogen-activated protein kinase 3 activates (+) ETS domain-containing protein Elk-1
Mitogen-activated protein kinase 3 activates (+) ETS domain-containing protein Elk_1
Dual specificity mitogen-activated protein kinase kinase 1 activates (+) Mitogen-activated protein kinase 3

Function:
Serine/threonine kinase which acts as an essential component of the MAP kinase signal transduction pathway. MAPK1/ERK2 and MAPK3/ERK1 are the 2 MAPKs which play an important role in the MAPK/ERK cascade. They participate also in a signaling cascade initiated by activated KIT and KITLG/SCF. Depending on the cellular context, the MAPK/ERK cascade mediates diverse biological functions such as cell growth, adhesion, survival and differentiation through the regulation of transcription, translation, cytoskeletal rearrangements. The MAPK/ERK cascade plays also a role in initiation and regulation of meiosis, mitosis, and postmitotic functions in differentiated cells by phosphorylating a number of transcription factors. About 160 substrates have already been discovered for ERKs. Many of these substrates are localized in the nucleus, and seem to participate in the regulation of transcription upon stimulation. However, other substrates are found in the cytosol as well as in other cellular organelles, and those are responsible for processes such as translation, mitosis and apoptosis. Moreover, the MAPK/ERK cascade is also involved in the regulation of the endosomal dynamics, including lysosome processing and endosome cycling through the perinuclear recycling compartment (PNRC); as well as in the fragmentation of the Golgi apparatus during mitosis. The substrates include transcription factors (such as ATF2, BCL6, ELK1, ERF, FOS, HSF4 or SPZ1), cytoskeletal elements (such as CANX, CTTN, GJA1, MAP2, MAPT, PXN, SORBS3 or STMN1), regulators of apoptosis (such as BAD, BTG2, CASP9, DAPK1, IER3, MCL1 or PPARG), regulators of translation (such as EIF4EBP1) and a variety of other signaling-related molecules (like ARHGEF2, FRS2 or GRB10). Protein kinases (such as RAF1, RPS6KA1/RSK1, RPS6KA3/RSK2, RPS6KA2/RSK3, RPS6KA6/RSK4, SYK, MKNK1/MNK1, MKNK2/MNK2, RPS6KA5/MSK1, RPS6KA4/MSK2, MAPKAPK3 or MAPKAPK5) and phosphatases (such as DUSP1, DUSP4, DUSP6 or DUSP16) are other substrates which enable the propagation the MAPK/ERK signal to additional cytosolic and nuclear targets, thereby extending the specificity of the cascade.